One subsystem of EMBL GEMs Desulfovibrio desulfuricans ND132, a genome-scale metabolic model of Desulfovibrio desulfuricans ND132: 103 reactions and 69 genes.
The model file names no subsystems; reactions are grouped by the subsystem or pathway that their identifiers have in BiGG, VMH, KEGG or MetaCyc, so a group may be only a fragment of its pathway.

1. H+/Isovalerate symport (periplasm)
   H+ [periplasm] + 3-Methylbutanoic acid [periplasm] -> H+ [cytosol] + 3-Methylbutanoic acid [cytosol]
   Genes: WP_014321444.1

2. Na+/Isovalerate symport (periplasm)
   Sodium [periplasm] + 3-Methylbutanoic acid [periplasm] -> Sodium [cytosol] + 3-Methylbutanoic acid [cytosol]
   Genes: WP_014321444.1

3. 4 hydroxyphenylacetate transport in via proton symport periplasm
   H+ [periplasm] + 4-Hydroxyphenylacetate [periplasm] -> H+ [cytosol] + 4-Hydroxyphenylacetate [cytosol]
   Genes: WP_014321604.1 or WP_014322868.1

4. Acetate reversible transport via proton symport (periplasm)
   Acetate [periplasm] + H+ [periplasm] <-> Acetate [cytosol] + H+ [cytosol]
   Genes: WP_014321444.1

5. Na+/Acetate symport (periplasm)
   Acetate [periplasm] + Sodium [periplasm] <-> Acetate [cytosol] + Sodium [cytosol]
   Genes: WP_014321444.1

6. D-alanyl-D-alanine (DalaDala) transport via ABC system (periplasm)
   ATP [cytosol] + H2O [cytosol] + D-Alanyl-D-alanine [periplasm] -> ADP [cytosol] + D-Alanyl-D-alanine [cytosol] + H+ [cytosol] + Phosphate [cytosol]

7. Arsenite transporter via sodium antiport (periplasm)
   Arsenite [cytosol] + Sodium [periplasm] -> Sodium [cytosol] + Arsenite [periplasm]
   Genes: WP_014321955.1

8. L-aspartate transport via ABC system (periplasm), EC 3.6.3.21
   ATP [cytosol] + H2O [cytosol] + L-Aspartate [periplasm] -> ADP [cytosol] + L-Aspartate [cytosol] + H+ [cytosol] + Phosphate [cytosol]
   Genes: WP_014321397.1 and WP_014321398.1 and WP_014321399.1 and WP_014321400.1

9. Butanol transport via proton symport (periplasm)
   H+ [periplasm] + Butanol [periplasm] <-> H+ [cytosol] + Butanol [cytosol]

10. Butyrate transport via proton symport, reversible (periplasm)
   Butyrate (n-C4:0) [periplasm] + H+ [periplasm] <-> Butyrate (n-C4:0) [cytosol] + H+ [cytosol]
   Genes: WP_014321444.1

11. Butyrate transport via sodium symport (periplasm)
   Butyrate (n-C4:0) [periplasm] + Sodium [periplasm] -> Butyrate (n-C4:0) [cytosol] + Sodium [cytosol]
   Genes: WP_014321444.1

12. Benzoate transport in via proton symport (periplasm)
   H+ [periplasm] + Benzoate [periplasm] -> H+ [cytosol] + Benzoate [cytosol]
   Genes: WP_014321893.1

13. Calcium transport via ABC system (periplasm), EC 3.6.3.8
   ATP [cytosol] + H2O [cytosol] + Calcium [periplasm] -> ADP [cytosol] + Calcium [cytosol] + H+ [cytosol] + Phosphate [cytosol]
   Genes: WP_014322163.1 or WP_014322855.1

14. Chitobiose transport via PEP:Pyr PTS (periplasm)
   Phosphoenolpyruvate [cytosol] + N,N'-diacetylchitobiose [periplasm] -> Diacetylchitobiose-6-phosphate [cytosol] + Pyruvate [cytosol]
   Genes: WP_014323329.1

15. Pyruvate reversible transport via proton symport (periplasm)
   H+ [periplasm] + Pyruvate [periplasm] <-> H+ [cytosol] + Pyruvate [cytosol]
   Genes: WP_014321444.1

16. CO2 transporter via diffusion (periplasm)
   CO2 [periplasm] <-> CO2 [cytosol]
   Genes: none (spontaneous)

17. L-carnitine transport via ABC system (periplasm)
   ATP [cytosol] + H2O [cytosol] + L-Carnitine [periplasm] -> ADP [cytosol] + L-Carnitine [cytosol] + H+ [cytosol] + Phosphate [cytosol]
   Genes: WP_014321957.1 and WP_014321958.1 and WP_014321959.1

18. L-carnitine outward transport (H+ antiport)
   L-Carnitine [periplasm] + H+ [periplasm] <-> L-Carnitine [cytosol] + H+ [cytosol]

19. D-carnitine transport via ABC system (periplasm)
   ATP [cytosol] + H2O [cytosol] + D-Carnitine [periplasm] -> ADP [cytosol] + D-Carnitine [cytosol] + H+ [cytosol] + Phosphate [cytosol]
   Genes: WP_014321957.1 and WP_014321958.1 and WP_014321959.1

20. D-carnitine outward transport (H+ antiport)
   D-Carnitine [periplasm] + H+ [periplasm] <-> D-Carnitine [cytosol] + H+ [cytosol]

21. Crotonobetaine transport via ABC system (periplasm)
   ATP [cytosol] + H2O [cytosol] + Crotonobetaine [periplasm] -> ADP [cytosol] + Crotonobetaine [cytosol] + H+ [cytosol] + Phosphate [cytosol]
   Genes: WP_014321957.1 and WP_014321958.1 and WP_014321959.1

22. Cronobetaine outward transport (H+ antiport)
   Crotonobetaine [periplasm] + H+ [periplasm] <-> Crotonobetaine [cytosol] + H+ [cytosol]

23. D-alanine transport in via proton symport (periplasm)
   D-Alanine [periplasm] + H+ [periplasm] -> D-Alanine [cytosol] + H+ [cytosol]

24. D-arabinose transport via proton antiport (periplasm)
   H+ [periplasm] + D Arabinose [cytosol] -> H+ [cytosol] + D Arabinose [periplasm]
   Genes: WP_014323565.1

25. Ethanol reversible transport via diffusion (periplasm)
   Ethanol [periplasm] <-> Ethanol [cytosol]
   Genes: none (spontaneous)

26. Enterochelin transport2 via ABC system periplasm
   ATP [cytosol] + Enterochelin [cytosol] + H2O [cytosol] -> ADP [cytosol] + H+ [cytosol] + Phosphate [cytosol] + Enterochelin [periplasm]
   Genes: WP_014321919.1

27. Sn-glycerol-3-phosphoethanolamine transport via ABC system (periplasm)
   ATP [cytosol] + H2O [cytosol] + Sn-Glycero-3-phosphoethanolamine [periplasm] -> ADP [cytosol] + Sn-Glycero-3-phosphoethanolamine [cytosol] + H+ [cytosol] + Phosphate [cytosol]

28. Sn-glycerol-3-phosphoglycerol transport via ABC system (periplasm)
   ATP [cytosol] + H2O [cytosol] + Glycerophosphoglycerol [periplasm] -> ADP [cytosol] + Glycerophosphoglycerol [cytosol] + H+ [cytosol] + Phosphate [cytosol]

29. D-glucose transport via ABC system (periplasm), EC 3.6.3.17
   ATP [cytosol] + H2O [cytosol] + D-Glucose [periplasm] -> ADP [cytosol] + D-Glucose [cytosol] + H+ [cytosol] + Phosphate [cytosol]
   Genes: WP_014320744.1 and WP_014323567.1 and WP_014323568.1 and WP_014323570.1

30. L-glutamate transport via ABC system (periplasm), EC 3.6.3.21
   ATP [cytosol] + H2O [cytosol] + L-Glutamate [periplasm] -> ADP [cytosol] + L-Glutamate [cytosol] + H+ [cytosol] + Phosphate [cytosol]
   Genes: WP_014321397.1 and WP_014321398.1 and WP_014321399.1 and WP_014321400.1

31. L-glutamate transport via proton symport, reversible (periplasm)
   L-Glutamate [periplasm] + H+ [periplasm] <-> L-Glutamate [cytosol] + H+ [cytosol]

32. Glycerol-3-phosphate : phosphate antiporter (periplasm)
   Phosphate [cytosol] + Glycerol 3-phosphate [periplasm] -> Glycerol 3-phosphate [cytosol] + Phosphate [periplasm]

33. Glycolate transport via proton symport, reversible (periplasm)
   Glycolate [periplasm] + H+ [periplasm] <-> Glycolate [cytosol] + H+ [cytosol]
   Genes: WP_014321634.1

34. Glycolate transport via sodium symport (periplasm)
   Glycolate [periplasm] + Sodium [periplasm] -> Glycolate [cytosol] + Sodium [cytosol]
   Genes: WP_014321444.1

35. Glycerol transport via channel (periplasm)
   Glycerol [cytosol] <-> Glycerol [periplasm]
   Genes: none (spontaneous)

36. Guanine transport via diffusion (periplasm)
   Guanine [periplasm] <-> Guanine [cytosol]

37. H2O transport via diffusion (periplasm)
   H2O [periplasm] <-> H2O [cytosol]
   Genes: none (spontaneous)

38. Hydrogen transport diffusion (periplasm)
   H2 [periplasm] <-> H2 [cytosol]
   Genes: none (spontaneous)

39. Hexanoate transport via proton symport, reversible (periplasm)
   H+ [periplasm] + Hexanoate (n-C6:0) [periplasm] <-> H+ [cytosol] + Hexanoate (n-C6:0) [cytosol]

40. L-histidine transport via ABC system (periplasm), EC 3.6.3.21
   ATP [cytosol] + H2O [cytosol] + L-Histidine [periplasm] -> ADP [cytosol] + H+ [cytosol] + L-Histidine [cytosol] + Phosphate [cytosol]
   Genes: (WP_014320992.1 and WP_014323762.1) or (WP_014321397.1 and WP_014321398.1 and WP_014321399.1 and WP_014321400.1)

41. L-isoleucine transport via ABC system (periplasm)
   ATP [cytosol] + H2O [cytosol] + L-Isoleucine [periplasm] -> ADP [cytosol] + H+ [cytosol] + L-Isoleucine [cytosol] + Phosphate [cytosol]
   Genes: (WP_014321397.1 and WP_014321398.1 and WP_014321399.1 and WP_014321400.1) or (WP_014322341.1 and WP_014322342.1 and WP_014322343.1 and WP_014323280.1 and WP_041915840.1) or (WP_014323937.1 and WP_014323938.1 and WP_014323940.1 and WP_041915808.1 and WP_041915840.1)

42. KDO(2)-lipid IV A transport via ABC system (periplasm)
   ATP [cytosol] + H2O [cytosol] + KDO(2)-lipid IV(A) [cytosol] -> ADP [cytosol] + H+ [cytosol] + Phosphate [cytosol] + KDO(2)-lipid IV(A) [periplasm]
   Genes: WP_014321407.1 or WP_014321919.1

43. L-leucine transport via ABC system (periplasm)
   ATP [cytosol] + H2O [cytosol] + L-Leucine [periplasm] -> ADP [cytosol] + H+ [cytosol] + L-Leucine [cytosol] + Phosphate [cytosol]
   Genes: (WP_014321397.1 and WP_014321398.1 and WP_014321399.1 and WP_014321400.1) or (WP_014323938.1 and WP_014323940.1 and WP_041915840.1 and WP_050814027.1) or (WP_014322341.1 and WP_014322342.1 and WP_014322343.1 and WP_014323280.1 and WP_041915840.1) or (WP_014322341.1 and WP_014323938.1 and WP_014323940.1 and WP_041915808.1 and WP_041915840.1) or (WP_014323937.1 and WP_014323938.1 and WP_014323940.1 and WP_041915808.1 and WP_041915840.1)

44. Methanol reversible transport via diffusion (periplasm)
   Methanol [periplasm] <-> Methanol [cytosol]
   Genes: none (spontaneous)

45. L-methionine transport via ABC system (periplasm)
   ATP [cytosol] + H2O [cytosol] + L-Methionine [periplasm] -> ADP [cytosol] + H+ [cytosol] + L-Methionine [cytosol] + Phosphate [cytosol]
   Genes: WP_014321397.1 and WP_014321398.1 and WP_014321399.1 and WP_014321400.1

46. Methanesulfonate transport via ABC system (periplasm)
   ATP [cytosol] + H2O [cytosol] + Methanesulfonate [periplasm] -> ADP [cytosol] + H+ [cytosol] + Methanesulfonate [cytosol] + Phosphate [cytosol]
   Genes: WP_014321531.1 and WP_014323486.1 and WP_014323487.1

47. Ammonium transport out via K+ antiport (periplasm)
   Potassium [cytosol] + Ammonium [periplasm] -> Ammonium [cytosol] + Potassium [periplasm]
   Genes: WP_014322608.1

48. Nitrate transport in via proton symport (periplasm)
   H+ [periplasm] + Nitrate [periplasm] -> H+ [cytosol] + Nitrate [cytosol]

49. Phosphatidate transport via ABC system (n-C12:0, periplasm)
   ATP [cytosol] + H2O [cytosol] + 1,2-didodecanoyl-sn-glycerol 3-phosphate [cytosol] -> ADP [cytosol] + H+ [cytosol] + Phosphate [cytosol] + 1,2-didodecanoyl-sn-glycerol 3-phosphate [periplasm]
   Genes: WP_014321407.1 or WP_014321919.1

50. Phosphatidate transport via ABC system (n-C14:0, periplasm)
   ATP [cytosol] + H2O [cytosol] + 1,2-ditetradecanoyl-sn-glycerol 3-phosphate [cytosol] -> ADP [cytosol] + H+ [cytosol] + Phosphate [cytosol] + 1,2-ditetradecanoyl-sn-glycerol 3-phosphate [periplasm]
   Genes: WP_014321407.1 or WP_014321919.1

51. Phosphatidate transport via ABC system (n-C14:1, periplasm)
   ATP [cytosol] + H2O [cytosol] + 1,2-ditetradec-7-enoyl-sn-glycerol 3-phosphate [cytosol] -> ADP [cytosol] + H+ [cytosol] + Phosphate [cytosol] + 1,2-ditetradec-7-enoyl-sn-glycerol 3-phosphate [periplasm]
   Genes: WP_014321407.1 or WP_014321919.1

52. Phosphatidate transport via ABC system (n-C16:0, periplasm)
   ATP [cytosol] + H2O [cytosol] + 1,2-dihexadecanoyl-sn-glycerol 3-phosphate [cytosol] -> ADP [cytosol] + H+ [cytosol] + Phosphate [cytosol] + 1,2-dihexadecanoyl-sn-glycerol 3-phosphate [periplasm]
   Genes: WP_014321407.1 or WP_014321919.1

53. Phosphatidate transport via ABC system (n-C16:1, periplasm)
   ATP [cytosol] + H2O [cytosol] + 1,2-dihexadec-9-enoyl-sn-glycerol 3-phosphate [cytosol] -> ADP [cytosol] + H+ [cytosol] + Phosphate [cytosol] + 1,2-dihexadec-9-enoyl-sn-glycerol 3-phosphate [periplasm]
   Genes: WP_014321407.1 or WP_014321919.1

54. Phosphatidate transport via ABC system (n-C18:0, periplasm)
   ATP [cytosol] + H2O [cytosol] + 1,2-dioctadecanoyl-sn-glycerol 3-phosphate [cytosol] -> ADP [cytosol] + H+ [cytosol] + Phosphate [cytosol] + 1,2-dioctadecanoyl-sn-glycerol 3-phosphate [periplasm]
   Genes: WP_014321407.1 or WP_014321919.1

55. Phosphatidate transport via ABC system (n-C18:1, periplasm)
   ATP [cytosol] + H2O [cytosol] + 1,2-dioctadec-11-enoyl-sn-glycerol 3-phosphate [cytosol] -> ADP [cytosol] + H+ [cytosol] + Phosphate [cytosol] + 1,2-dioctadec-11-enoyl-sn-glycerol 3-phosphate [periplasm]
   Genes: WP_014321407.1 or WP_014321919.1

56. Phenylacetic acid transport via sodium symport MSF
   Sodium [periplasm] + Phenylacetic acid [periplasm] <-> Sodium [cytosol] + Phenylacetic acid [cytosol]
   Genes: WP_014321444.1

57. Phosphatidylethanolamine transport via ABC system (n-C12:0, periplasm)
   ATP [cytosol] + H2O [cytosol] + Phosphatidylethanolamine (didodecanoyl, n-C12:0) [cytosol] -> ADP [cytosol] + H+ [cytosol] + Phosphate [cytosol] + Phosphatidylethanolamine (didodecanoyl, n-C12:0) [periplasm]
   Genes: WP_014321407.1 or WP_014321919.1

58. Phosphatidylethanolamine transport via ABC system (n-C14:0, periplasm)
   ATP [cytosol] + H2O [cytosol] + Phosphatidylethanolamine (ditetradecanoyl, n-C14:0) [cytosol] -> ADP [cytosol] + H+ [cytosol] + Phosphate [cytosol] + Phosphatidylethanolamine (ditetradecanoyl, n-C14:0) [periplasm]
   Genes: WP_014321407.1 or WP_014321919.1

59. Phosphatidylethanolamine transport via ABC system (n-C14:1, periplasm)
   ATP [cytosol] + H2O [cytosol] + Phosphatidylethanolamine (ditetradec-7-enoyl, n-C14:1) [cytosol] -> ADP [cytosol] + H+ [cytosol] + Phosphate [cytosol] + Phosphatidylethanolamine (ditetradec-7-enoyl, n-C14:1) [periplasm]
   Genes: WP_014321407.1 or WP_014321919.1

60. Phosphatidylethanolamine transport via ABC system (n-C16:0, periplasm)
   ATP [cytosol] + H2O [cytosol] + Phosphatidylethanolamine (dihexadecanoyl, n-C16:0) [cytosol] -> ADP [cytosol] + H+ [cytosol] + Phosphate [cytosol] + Phosphatidylethanolamine (dihexadecanoyl, n-C16:0) [periplasm]
   Genes: WP_014321407.1 or WP_014321919.1

61. Phosphatidylethanolamine transport via ABC system (n-C16:1, periplasm)
   ATP [cytosol] + H2O [cytosol] + Phosphatidylethanolamine (dihexadec-9enoyl, n-C16:1) [cytosol] -> ADP [cytosol] + H+ [cytosol] + Phosphate [cytosol] + Phosphatidylethanolamine (dihexadec-9enoyl, n-C16:1) [periplasm]
   Genes: WP_014321407.1 or WP_014321919.1

62. Phosphatidylethanolamine transport via ABC system (n-C18:0, periplasm)
   ATP [cytosol] + H2O [cytosol] + Phosphatidylethanolamine (dioctadecanoyl, n-C18:0) [cytosol] -> ADP [cytosol] + H+ [cytosol] + Phosphate [cytosol] + Phosphatidylethanolamine (dioctadecanoyl, n-C18:0) [periplasm]
   Genes: WP_014321407.1 or WP_014321919.1

63. Phosphatidylethanolamine transport via ABC system (n-C18:1, periplasm)
   ATP [cytosol] + H2O [cytosol] + Phosphatidylethanolamine (dioctadec-11-enoyl, n-C18:1) [cytosol] -> ADP [cytosol] + H+ [cytosol] + Phosphate [cytosol] + Phosphatidylethanolamine (dioctadec-11-enoyl, n-C18:1) [periplasm]
   Genes: WP_014321407.1 or WP_014321919.1

64. Phosphatidylglycerol transport via ABC system (n-C12:0, periplasm)
   ATP [cytosol] + H2O [cytosol] + Phosphatidylglycerol (didodecanoyl, n-C12:0) [cytosol] -> ADP [cytosol] + H+ [cytosol] + Phosphate [cytosol] + Phosphatidylglycerol (didodecanoyl, n-C12:0) [periplasm]
   Genes: WP_014321407.1 or WP_014321919.1

65. Phosphatidylglycerol transport via ABC system (n-C14:0, periplasm)
   ATP [cytosol] + H2O [cytosol] + Phosphatidylglycerol (ditetradecanoyl, n-C14:0) [cytosol] -> ADP [cytosol] + H+ [cytosol] + Phosphate [cytosol] + Phosphatidylglycerol (ditetradecanoyl, n-C14:0) [periplasm]
   Genes: WP_014321407.1 or WP_014321919.1

66. Phosphatidylglycerol transport via ABC system (n-C14:1, periplasm)
   ATP [cytosol] + H2O [cytosol] + Phosphatidylglycerol (ditetradec-7-enoyl, n-C14:1) [cytosol] -> ADP [cytosol] + H+ [cytosol] + Phosphate [cytosol] + Phosphatidylglycerol (ditetradec-7-enoyl, n-C14:1) [periplasm]
   Genes: WP_014321407.1 or WP_014321919.1

67. Phosphatidylglycerol transport via ABC system (n-C16:0, periplasm)
   ATP [cytosol] + H2O [cytosol] + Phosphatidylglycerol (dihexadecanoyl, n-C16:0) [cytosol] -> ADP [cytosol] + H+ [cytosol] + Phosphate [cytosol] + Phosphatidylglycerol (dihexadecanoyl, n-C16:0) [periplasm]
   Genes: WP_014321407.1 or WP_014321919.1

68. Phosphatidylglycerol transport via ABC system (n-C16:1, periplasm)
   ATP [cytosol] + H2O [cytosol] + Phosphatidylglycerol (dihexadec-9-enoyl, n-C16:1) [cytosol] -> ADP [cytosol] + H+ [cytosol] + Phosphate [cytosol] + Phosphatidylglycerol (dihexadec-9-enoyl, n-C16:1) [periplasm]
   Genes: WP_014321407.1 or WP_014321919.1

69. Phosphatidylglycerol transport via ABC system (n-C18:0, periplasm)
   ATP [cytosol] + H2O [cytosol] + Phosphatidylglycerol (dioctadecanoyl, n-C18:0) [cytosol] -> ADP [cytosol] + H+ [cytosol] + Phosphate [cytosol] + Phosphatidylglycerol (dioctadecanoyl, n-C18:0) [periplasm]
   Genes: WP_014321407.1 or WP_014321919.1

70. Phosphatidylglycerol transport via ABC system (n-C18:1, periplasm)
   ATP [cytosol] + H2O [cytosol] + Phosphatidylglycerol (dioctadec-11-enoyl, n-C18:1) [cytosol] -> ADP [cytosol] + H+ [cytosol] + Phosphate [cytosol] + Phosphatidylglycerol (dioctadec-11-enoyl, n-C18:1) [periplasm]
   Genes: WP_014321407.1 or WP_014321919.1

71. Phosphatidylglycerophosphate transport via ABC system (n-C12:0, periplasm)
   ATP [cytosol] + H2O [cytosol] + Phosphatidylglycerophosphate (didodecanoyl, n-C12:0) [cytosol] -> ADP [cytosol] + H+ [cytosol] + Phosphate [cytosol] + Phosphatidylglycerophosphate (didodecanoyl, n-C12:0) [periplasm]
   Genes: WP_014321407.1 or WP_014321919.1

72. Phosphatidylglycerophosphate transport via ABC system (n-C14:0, periplasm)
   ATP [cytosol] + H2O [cytosol] + Phosphatidylglycerophosphate (ditetradecanoyl, n-C14:0) [cytosol] -> ADP [cytosol] + H+ [cytosol] + Phosphate [cytosol] + Phosphatidylglycerophosphate (ditetradecanoyl, n-C14:0) [periplasm]
   Genes: WP_014321407.1 or WP_014321919.1

73. Phosphatidylglycerophosphate transport via ABC system (n-C14:1, periplasm)
   ATP [cytosol] + H2O [cytosol] + Phosphatidylglycerophosphate (ditetradec-7-enoyl, n-C14:1) [cytosol] -> ADP [cytosol] + H+ [cytosol] + Phosphate [cytosol] + Phosphatidylglycerophosphate (ditetradec-7-enoyl, n-C14:1) [periplasm]
   Genes: WP_014321407.1 or WP_014321919.1

74. Phosphatidylglycerophosphate transport via ABC system (n-C16:0, periplasm)
   ATP [cytosol] + H2O [cytosol] + Phosphatidylglycerophosphate (dihexadecanoyl, n-C16:0) [cytosol] -> ADP [cytosol] + H+ [cytosol] + Phosphate [cytosol] + Phosphatidylglycerophosphate (dihexadecanoyl, n-C16:0) [periplasm]
   Genes: WP_014321407.1 or WP_014321919.1

75. Phosphatidylglycerophosphate transport via ABC system (n-C16:1, periplasm)
   ATP [cytosol] + H2O [cytosol] + Phosphatidylglycerophosphate (dihexadec-9-enoyl, n-C16:1) [cytosol] -> ADP [cytosol] + H+ [cytosol] + Phosphate [cytosol] + Phosphatidylglycerophosphate (dihexadec-9-enoyl, n-C16:1) [periplasm]
   Genes: WP_014321407.1 or WP_014321919.1

76. Phosphatidylglycerophosphate transport via ABC system (n-C18:0, periplasm)
   ATP [cytosol] + H2O [cytosol] + Phosphatidylglycerophosphate (dioctadecanoyl, n-C18:0) [cytosol] -> ADP [cytosol] + H+ [cytosol] + Phosphate [cytosol] + Phosphatidylglycerophosphate (dioctadecanoyl, n-C18:0) [periplasm]
   Genes: WP_014321407.1 or WP_014321919.1

77. Phosphatidylglycerophosphate transport via ABC system (n-C18:1, periplasm)
   ATP [cytosol] + H2O [cytosol] + Phosphatidylglycerophosphate (dioctadec-11-enoyl, n-C18:1) [cytosol] -> ADP [cytosol] + H+ [cytosol] + Phosphate [cytosol] + Phosphatidylglycerophosphate (dioctadec-11-enoyl, n-C18:1) [periplasm]
   Genes: WP_014321407.1 or WP_014321919.1

78. Pantothenate sodium symporter (periplasm)
   Sodium [periplasm] + (R)-Pantothenate [periplasm] -> Sodium [cytosol] + (R)-Pantothenate [cytosol]
   Genes: WP_014321898.1

79. H+/Propionate symporter (periplasm)
   H+ [periplasm] + Propionate (n-C3:0) [periplasm] -> H+ [cytosol] + Propionate (n-C3:0) [cytosol]
   Genes: WP_014321444.1

80. Na+/Propionate symporter (periplasm)
   Sodium [periplasm] + Propionate (n-C3:0) [periplasm] -> Sodium [cytosol] + Propionate (n-C3:0) [cytosol]
   Genes: WP_014321444.1

81. Propanol transport in via proton symport (periplasm)
   H+ [periplasm] + 1-Propanol [periplasm] -> H+ [cytosol] + 1-Propanol [cytosol]

82. L-proline transport via ABC system (periplasm)
   ATP [cytosol] + H2O [cytosol] + L-Proline [periplasm] -> ADP [cytosol] + H+ [cytosol] + Phosphate [cytosol] + L-Proline [cytosol]
   Genes: (WP_014321957.1 and WP_014321958.1 and WP_014321959.1) or (WP_014321397.1 and WP_014321398.1 and WP_014321399.1 and WP_014321400.1)

83. Putrescine transport via ABC system (periplasm), EC 3.6.3.31
   ATP [cytosol] + H2O [cytosol] + Putrescine [periplasm] -> ADP [cytosol] + H+ [cytosol] + Phosphate [cytosol] + Putrescine [cytosol]
   Genes: WP_014321979.1 or (WP_014321173.1 and WP_014321174.1 and WP_014321176.1 and WP_050813998.1) or (WP_014321674.1 and WP_014321676.1 and WP_014321980.1 and WP_014322041.1) or (WP_014321674.1 and WP_014321978.1 and WP_014321980.1 and WP_014322038.1) or (WP_014323701.1 and WP_014323702.1 and WP_014323703.1 and WP_014323704.1)

84. Pyruvate transport via sodium symport
   Sodium [periplasm] + Pyruvate [periplasm] -> Sodium [cytosol] + Pyruvate [cytosol]
   Genes: WP_014321444.1

85. D-ribose transport via ABC system (periplasm), EC 3.6.3.17
   ATP [cytosol] + H2O [cytosol] + D-Ribose [periplasm] -> ADP [cytosol] + H+ [cytosol] + Phosphate [cytosol] + D-Ribose [cytosol]
   Genes: WP_014322989.1

86. Salmochelin S4 transport via ABC system periplasm
   ATP [cytosol] + H2O [cytosol] + Salmochelin-S4 [cytosol] -> ADP [cytosol] + H+ [cytosol] + Phosphate [cytosol] + Salmochelin-S4 [periplasm]
   Genes: WP_014321919.1

87. Tartrate/succinate antiporter (periplasm)
   Succinate [cytosol] + L-tartrate [periplasm] <-> L-tartrate [cytosol] + Succinate [periplasm]
   Genes: WP_014321501.1

88. L-tyrosine reversible transport via proton symport (periplasm)
   H+ [periplasm] + L-Tyrosine [periplasm] <-> H+ [cytosol] + L-Tyrosine [cytosol]
   Genes: WP_014321645.1 or WP_014322061.1

89. L-valine transport via ABC system (periplasm)
   ATP [cytosol] + H2O [cytosol] + L-Valine [periplasm] -> ADP [cytosol] + H+ [cytosol] + Phosphate [cytosol] + L-Valine [cytosol]
   Genes: (WP_014321397.1 and WP_014321398.1 and WP_014321399.1 and WP_014321400.1) or (WP_014322341.1 and WP_014322342.1 and WP_014322343.1 and WP_014323280.1 and WP_041915840.1) or (WP_014323937.1 and WP_014323938.1 and WP_014323940.1 and WP_041915808.1 and WP_041915840.1)

90. L-arginine transport via ABC system (periplasm), EC 3.6.3.21
   ATP [cytosol] + H2O [cytosol] + L-Arginine [periplasm] -> ADP [cytosol] + L-Arginine [cytosol] + H+ [cytosol] + Phosphate [cytosol]
   Genes: (WP_014320992.1 and WP_014323762.1) or (WP_014321397.1 and WP_014321398.1 and WP_014321399.1 and WP_014321400.1)

91. L-arginine transport out via proton antiport (cytoplasm to periplasm)
   L-Arginine [cytosol] + H+ [periplasm] -> H+ [cytosol] + L-Arginine [periplasm]
   Genes: WP_014322735.1

92. Arsenate reversible transport via symport (periplasm)
   H+ [periplasm] + Arsenate [periplasm] <-> Arsenate [cytosol] + H+ [cytosol]

93. Arsenate transporter via sodium antiport (periplasm)
   Arsenate [cytosol] + Sodium [periplasm] -> Sodium [cytosol] + Arsenate [periplasm]
   Genes: WP_014321955.1

94. L-cysteine uptake via ABC system (periplasm), EC 3.6.3.21
   ATP [cytosol] + H2O [cytosol] + L-Cysteine [periplasm] -> ADP [cytosol] + L-Cysteine [cytosol] + H+ [cytosol] + Phosphate [cytosol]
   Genes: WP_014321416.1 and WP_014323761.1 and WP_014323762.1

95. L-cysteine export via facilitated transport
   L-Cysteine [cytosol] -> L-Cysteine [periplasm]
   Genes: WP_014321207.1 or WP_014324061.1

96. Indole transport via proton symport, irreversible (periplasm)
   H+ [cytosol] + Indole [cytosol] -> H+ [periplasm] + Indole [periplasm]
   Genes: WP_081475948.1 or (WP_014323488.1 and WP_081475948.1)

97. Indole transport via proton symport, reversible (periplasm)
   H+ [periplasm] + Indole [periplasm] <-> H+ [cytosol] + Indole [cytosol]

98. L-lysine transport via ABC system (periplasm), EC 3.6.3.21
   ATP [cytosol] + H2O [cytosol] + L-Lysine [periplasm] -> ADP [cytosol] + H+ [cytosol] + L-Lysine [cytosol] + Phosphate [cytosol]
   Genes: WP_014320992.1 and WP_014323762.1

99. L-lysine transport out via proton antiport (cytoplasm to periplasm)
   L-Lysine [cytosol] + H+ [periplasm] -> H+ [cytosol] + L-Lysine [periplasm]
   Genes: WP_014322735.1 or WP_014322967.1

100. Spermidine transport via ABC system (periplasm), EC 3.6.3.31
   ATP [cytosol] + H2O [cytosol] + Spermidine [periplasm] -> ADP [cytosol] + H+ [cytosol] + Phosphate [cytosol] + Spermidine [cytosol]
   Genes: (WP_014321173.1 and WP_014321174.1 and WP_014321176.1 and WP_050813998.1) or (WP_014323701.1 and WP_014323702.1 and WP_014323703.1 and WP_014323704.1)

101. Spermidine transport out via proton antiport (periplasm)
   Spermidine [cytosol] + H+ [periplasm] -> H+ [cytosol] + Spermidine [periplasm]
   Genes: WP_014323870.1

102. L-threonine transport via ABC system (periplasm)
   ATP [cytosol] + H2O [cytosol] + L-Threonine [periplasm] -> ADP [cytosol] + H+ [cytosol] + Phosphate [cytosol] + L-Threonine [cytosol]
   Genes: WP_014323937.1 and WP_014323938.1 and WP_014323940.1 and WP_041915808.1 and WP_041915840.1

103. L-threonine efflux transport via proton antiport (periplasm)
   L-Threonine [cytosol] + H+ [periplasm] -> H+ [cytosol] + L-Threonine [periplasm]
   Genes: WP_014322577.1

Genes: WP_014321444.1, WP_014321604.1, WP_014322868.1, WP_014320992.1, WP_014323762.1, WP_014321397.1, WP_014321398.1, WP_014321399.1, WP_014321400.1, WP_014322735.1, WP_014321955.1, WP_014321893.1, WP_014322163.1, WP_014322855.1, WP_014323329.1, WP_014321957.1, WP_014321958.1, WP_014321959.1, WP_014321416.1, WP_014323761.1, WP_014321207.1, WP_014324061.1, WP_014323565.1, WP_014321919.1, WP_014320744.1, WP_014323567.1, WP_014323568.1, WP_014323570.1, WP_014321634.1, WP_014322341.1, WP_014322342.1, WP_014322343.1, WP_014323280.1, WP_041915840.1, WP_014323937.1, WP_014323938.1, WP_014323940.1, WP_041915808.1, WP_081475948.1, WP_014323488.1, WP_014321407.1, WP_050814027.1, WP_014322967.1, WP_014321531.1, WP_014323486.1, WP_014323487.1, WP_014322608.1, WP_014321898.1, WP_014321979.1, WP_014321173.1, WP_014321174.1, WP_014321176.1, WP_050813998.1, WP_014321674.1, WP_014321676.1, WP_014321980.1, WP_014322041.1, WP_014321978.1, WP_014322038.1, WP_014323701.1, WP_014323702.1, WP_014323703.1, WP_014323704.1, WP_014322989.1, WP_014323870.1, WP_014321501.1, WP_014322577.1, WP_014321645.1, WP_014322061.1

Subsystem: Transport, Inner Membrane